Target: Jmjd1c
Organism: Rattus norvegicus (translated from human by orthology)
Identifier: A0A8I5ZN85

Regulation collected from pathway and interaction resources:
1. A6J4J4 acts on Jmjd1c [SPIKE; PMID 17525332]
2. Mtor acts on Jmjd1c [REACH, SIGNOR, Sparser; PMID 32034158]
3. A0A0G2JSI8 regulates transcription of Jmjd1c [HTRIdb; PMID 20610535]
4. B0BMU5 induces transcription of Jmjd1c [ExTRI, GEREDB, HOCOMOCO, NTNU.Curated, ReMap, DoRothEA confidence C; PMID 17549425]
5. Foxp3 regulates transcription of Jmjd1c [HTRIdb; PMID 20554955]
6. Binding partners, no direction known: A0A0G2JSI8 [HPRD, IntAct, Lit-BM-17, SPIKE; PMID 17353003]